5-phospho-alpha-D-ribose 1-diphosphate biosynthesis in Microbacterium aurum

Class: Metabolic intermediate biosynthesis. Proteins placed by automatic annotation (unreviewed entries).

Sub-pathway: 5-phospho-alpha-D-ribose 1-diphosphate from D-ribose 5-phosphate (route I)
Step 1 of 1: ribose-phosphate diphosphokinase (EC 2.7.6.1). Genes: prs (BOH66_06825, A0A1P8U7C1)
  D-ribose 5-phosphate + ATP = 5-phospho-alpha-D-ribose 1-diphosphate + AMP + H(+) [RHEA:15609]
